MapMan bin: RNA processing > RNA modification > thiolation > CTU1-URM1 pathway > CTU1-CTU2 tRNA thiouridylase complex
Species: Coffea canephora
Database: MapMan bin assignment (PLAZA 5.0)
Identifier: 16.5.5.1.4
Parent bin: RNA processing > RNA modification > thiolation > CTU1-URM1 pathway
Child terms with annotated genes: RNA processing > RNA modification > thiolation > CTU1-URM1 pathway > CTU1-CTU2 tRNA thiouridylase complex > component CTU1 (1); RNA processing > RNA modification > thiolation > CTU1-URM1 pathway > CTU1-CTU2 tRNA thiouridylase complex > component CTU2 (2)

RNA processing > RNA modification > thiolation > CTU1-URM1 pathway > CTU1-CTU2 tRNA thiouridylase complex > component CTU1 (1):
Cc10_g00890

RNA processing > RNA modification > thiolation > CTU1-URM1 pathway > CTU1-CTU2 tRNA thiouridylase complex > component CTU2 (2):
- Cc06_g12380
- Cc06_g17560
